Peptidoglycan recycling in Flavobacterium fluviale

Class: Cell wall biogenesis. Proteins placed by automatic annotation (unreviewed entries).

Member: anhydro-N-acetylmuramic acid kinase (EC 2.7.1.170). Genes: anmK (HYN86_09910, A0A344LSJ7)
  1,6-anhydro-N-acetyl-beta-muramate + ATP + H2O = N-acetyl-D-muramate 6-phosphate + ADP + H(+) [RHEA:24952]
